One subsystem of EMBL GEMs Streptacidiphilus rugosus AM 16, a genome-scale metabolic model of Streptacidiphilus rugosus AM 16: 10 reactions and 16 genes.
The model file names no subsystems; reactions are grouped by the subsystem or pathway that their identifiers have in BiGG, VMH, KEGG or MetaCyc, so a group may be only a fragment of its pathway.

1. Fumarate reductase
   Fumarate + Menaquinol 8 → Menaquinone 8 + Succinate  (cytosol)
   Genes: (WP_037605593.1 and WP_037605594.1 and WP_037605595.1 and WP_037605597.1) or (WP_037605593.1 and WP_037605594.1 and WP_037605595.1 and WP_037607958.1) or (WP_037605593.1 and WP_037605594.1 and WP_037605595.1 and WP_084714768.1)

2. Succinyl-CoA synthetase (ADP-forming), EC 6.2.1.5
   ATP + CoA + Succinate ⇌ ADP + Phosphate + Succinyl-CoA  (cytosol)
   Genes: WP_037605616.1 and WP_037605617.1

3. Fumarate reductase, EC 1.3.99.1
   2-Demethylmenaquinol 8 + Fumarate → 2-Demethylmenaquinone 8 + Succinate  (cytosol)
   Genes: (WP_037605593.1 and WP_037605594.1 and WP_037605595.1 and WP_037605597.1) or (WP_037605593.1 and WP_037605594.1 and WP_037605595.1 and WP_037607958.1) or (WP_037605593.1 and WP_037605594.1 and WP_037605595.1 and WP_084714768.1)

4. Fumarase, EC 4.2.1.2
   Fumarate + H2O ⇌ L-Malate  (cytosol)
   Genes: WP_037608009.1 or WP_037608012.1

5. Malate dehydrogenase, EC 1.1.1.37
   L-Malate + NAD+ ⇌ H+ + NADH + Oxaloacetate  (cytosol)
   Genes: WP_037605610.1

6. Citrate synthase, EC 2.3.3.3
   Acetyl-CoA + H2O + Oxaloacetate → Citrate + CoA + H+  (cytosol)
   Genes: WP_037605268.1 or WP_037608286.1

7. Aconitase, EC 4.2.1.3
   Citrate ⇌ Isocitrate  (cytosol)
   Genes: WP_037607402.1

8. Isocitrate dehydrogenase (NADP), EC 1.1.1.42
   Isocitrate + NADP+ ⇌ 2-Oxoglutarate + CO2 + NADPH  (cytosol)
   Genes: WP_037607161.1

9. 2 oxoglutarate decarboxylase, EC 4.1.1.71
   2-Oxoglutarate + H+ → CO2 + Succinic semialdehyde  (cytosol)
   Genes: WP_037607798.1

10. Succinate dehydrogenase, EC 1.3.5.1
   FADH2 + Fumarate → FAD + Succinate  (cytosol)
   Genes: (WP_037605593.1 and WP_037605594.1 and WP_037605595.1 and WP_037605597.1) or (WP_037605593.1 and WP_037605594.1 and WP_037605595.1 and WP_037607958.1) or (WP_037605593.1 and WP_037605594.1 and WP_037605595.1 and WP_084714768.1)

Genes: WP_037607402.1, WP_037605268.1, WP_037608286.1, WP_037605593.1, WP_037605594.1, WP_037605595.1, WP_037605597.1, WP_037607958.1, WP_084714768.1, WP_037608009.1, WP_037608012.1, WP_037607161.1, WP_037605610.1, WP_037607798.1, WP_037605616.1, WP_037605617.1

Subsystem: Citric Acid Cycle